MapMan bin: Vesicle trafficking > anterograde trafficking > Coat protein II (COPII) coatomer machinery > coat protein complex
Species: Glycine max
Database: MapMan bin assignment (MapMan store resource 533)
Identifier: 22.1.1.1
Parent bin: Vesicle trafficking > anterograde trafficking > Coat protein II (COPII) coatomer machinery
Child terms with annotated genes: Vesicle trafficking > anterograde trafficking > Coat protein II (COPII) coatomer machinery > coat protein complex > scaffolding component Sec13 (4); Vesicle trafficking > anterograde trafficking > Coat protein II (COPII) coatomer machinery > coat protein complex > scaffolding component Sec31 (3); Vesicle trafficking > anterograde trafficking > Coat protein II (COPII) coatomer machinery > coat protein complex > Sec23/24 cargo adaptor subcomplex (11)

Vesicle trafficking > anterograde trafficking > Coat protein II (COPII) coatomer machinery > coat protein complex > scaffolding component Sec13 (4):
LOC100783637, LOC100787533, LOC100794696, LOC100798414

Vesicle trafficking > anterograde trafficking > Coat protein II (COPII) coatomer machinery > coat protein complex > scaffolding component Sec31 (3):
- glyma.14g106100
- LOC100803927 (protein transport protein SEC31 homolog B)
- LOC100788642 (protein transport protein SEC31 homolog B)

Vesicle trafficking > anterograde trafficking > Coat protein II (COPII) coatomer machinery > coat protein complex > Sec23/24 cargo adaptor subcomplex (11):
- glyma.10g144500
- LOC100784000 (protein transport protein SEC23)
- LOC100789860 (protein transport protein SEC23)
- LOC100791083 (protein transport protein Sec24-like At3g07100)
- LOC100791527 (protein transport protein SEC23)
- LOC100797752 (protein transport protein Sec24-like At4g32640)
- LOC100803793 (protein transport protein SEC23)
- LOC100810009 (protein transport protein Sec24-like At3g07100)
- LOC100813263 (protein transport protein Sec24-like At4g32640)
- LOC100813940 (protein transport protein SEC23)
- LOC102665806 (protein transport protein Sec24-like At3g07100)
